A KEGG organism pathway
Organism: Borreliella mayonii (Prokaryotes > Bacteria > Spirochaetota > Borreliella)
The steps and any description are KEGG's general ones. This genome's genes are matched to them by orthology.

Reactions
Acetyl-CoA => Acetoacetyl-CoA. 2 Acetyl-CoA <=> CoA + Acetoacetyl-CoA (R00238, EC 2.3.1.9). Catalysed by acetyl-CoA C-acetyltransferase: A7X70_00540.
2-Phosphoglycolate => Glycolate. 2-Phosphoglycolate + H2O <=> Glycolate + Orthophosphate (R01334, EC 3.1.3.18). Catalysed by phosphoglycolate phosphatase: A7X70_03405.
Glycine => L-Serine. 5,10-Methylenetetrahydrofolate + Glycine + H2O <=> Tetrahydrofolate + L-Serine (R00945, EC 2.1.2.1). Catalysed by glycine hydroxymethyltransferase: glyA (A7X70_03000).

This pathway is Glyoxylate and dicarboxylate metabolism - Borreliella mayonii.
KEGG pathway bmay00630
Class: Metabolism > Carbohydrate metabolism
